Cholinergic synapse - Perognathus longimembris pacificus (Pacific pocket mouse)
KEGG pathway plop04725
Organism: Perognathus longimembris pacificus (Pacific pocket mouse) (Eukaryotes > Animals > Mammals > Rodents)
Genes are placed on KEGG's reference pathway by orthology. The organism may not use every step.
Class: Organismal Systems > Nervous system

[Interactions and regulation (reference wiring, genes placed by orthology)]
* Calcium cation activates Prkca/Prkcb/Prkcg.
* Acetylcholine activates Chrm2, Chrm4, Chrna7, Chrm1/Chrm3/Chrm5, Chrm5, Chrm3, Chrm1 and Chrna7 group (Chrna7, Chrnb2, Chrna3, Chrnb4, Chrna6, 125353959 [CHRNA4], 125353963 [CHRNA4], 125368240 [CHRNA3]).
* Chrm2 activates Gnai2 group (Gnai2, Gnai1, Gnai3, Gnao1, Gnb1, Gnb2, Gnb4, Gnb5, Gng2, Gng3, Gng4, Gng5, Gng7, Gng8, Gng10, Gng11, Gng12, Gng13, Gngt1, Gngt2, 125354342 [GNB1], 125365739 [GNG5], 125347860 [GNG10], 125364853 [GNG10], 125365699 [GNG10], 125366881 [GNG10]).
* Gnai2 group inhibits Cacna1a/Cacna1b.
* Chrm4 activates Gnai2 group.
* Chrm1 activates Gnaq/Gna11.
* Gnaq/Gna11 activates Plcb2 group (Plcb2, Plcb4, Plcb1, Plcb3).
* Plcb2 group activates D-myo-Inositol 1,4,5-trisphosphate and Diacylglycerol.
* Diacylglycerol activates Prkca/Prkcb/Prkcg.
* D-myo-Inositol 1,4,5-trisphosphate activates Itpr1/Itpr2/Itpr3.
* Chrm3 activates Gnaq/Gna11.
* Chrm5 activates Gnaq/Gna11.
* Gnai2 group activates Kcnj3/Kcnj6 and Pik3cg/Pik3r5/Pik3r6.
* Gnai2 group inhibits Adcy1 group (Adcy1, Adcy2, Adcy3, Adcy4, Adcy5, Adcy6, Adcy7, Adcy8, Adcy9, 125345042 [ADCY4]).
* Pik3cg/Pik3r5/Pik3r6 indirectly activates Hras/Kras/Nras.
* Hras/Kras/Nras indirectly activates Map2k1.
* Map2k1 activates Mapk3/Mapk1 by phosphorylation.
* Mapk3/Mapk1 activates Fos.
* Adcy1 group activates 3',5'-Cyclic AMP.
* 3',5'-Cyclic AMP activates Prkaca/Prkacb.
* Prkaca/Prkacb activates Sodium cation/Calcium cation.
* Prkaca/Prkacb activates Adcy1 group.
* Prkaca/Prkacb indirectly activates Mapk3/Mapk1.
* Sodium cation/Calcium cation activates Camk2a group (Camk2a, Camk2d, Camk2g, Camk2b, Camk4, 125345128 [CAMK2]) and Fyn.
* Fyn activates Pik3cb group (Pik3cb, Pik3ca, Pik3cd, Pik3r2, Pik3r3, Pik3r1).
* Pik3cb group activates Akt2 group (Akt2, Akt3, Akt1, 125363440 [AKT]) by phosphorylation.
* Akt2 group activates Bcl2.
* Camk2a group indirectly activates Mapk3/Mapk1.
* Mapk3/Mapk1 indirectly activates Creb1 group (Creb1, Atf4, Creb3, Creb3l2, Creb3l3, Creb3l4, Creb3l1, Creb5).
* Chrna7 group activates Jak2.
* Jak2 activates Pik3cb group.

[Genes]
* Chat (125345031): choline O-acetyltransferase [K00623; EC 2.3.1.6]
* Pik3cb (125342393): phosphatidylinositol 4,5-bisphosphate 3-kinase catalytic subunit beta isoform [K00922; EC 2.7.1.153]
* Pik3ca (125351954): phosphatidylinositol 4,5-bisphosphate 3-kinase catalytic subunit alpha isoform [K00922; EC 2.7.1.153]
* Pik3cd (125354550): LOW QUALITY PROTEIN: phosphatidylinositol 4,5-bisphosphate 3-kinase catalytic subunit delta isoform [K00922; EC 2.7.1.153]
* Ache (125367790): acetylcholinesterase [K01049; EC 3.1.1.7]
* Bcl2 (125363906): apoptosis regulator Bcl-2 isoform X1 [K02161]
* Pik3r2 (125348916): phosphatidylinositol 3-kinase regulatory subunit beta [K02649]
* Pik3r3 (125355095): phosphatidylinositol 3-kinase regulatory subunit gamma [K02649]
* Pik3r1 (125367817): phosphatidylinositol 3-kinase regulatory subunit alpha isoform X1 [K02649]
* Prkca (125366443): LOW QUALITY PROTEIN: protein kinase C alpha type [K02677; EC 2.7.11.13]
* Hras (125362333): GTPase HRas isoform X1 [K02833]
* Chrm1 (125361709): muscarinic acetylcholine receptor M1 [K04129]
* Chrm2 (125345881): muscarinic acetylcholine receptor M2 [K04130]
* Chrm3 (125367130): LOW QUALITY PROTEIN: muscarinic acetylcholine receptor M3 [K04131]
* Chrm4 (125361214): muscarinic acetylcholine receptor M4 [K04132]
* Chrm5 (125340754): muscarinic acetylcholine receptor M5 [K04133]
* Cacna1a (125348843): voltage-dependent P/Q-type calcium channel subunit alpha-1A [K04344]
* Prkaca (125348811): cAMP-dependent protein kinase catalytic subunit alpha [K04345; EC 2.7.11.11]
* Prkacb (125355340): LOW QUALITY PROTEIN: cAMP-dependent protein kinase catalytic subunit beta [K04345; EC 2.7.11.11]
* Gng12 (125355284): guanine nucleotide-binding protein G(I)/G(S)/G(O) subunit gamma-12 [K04347]
* Map2k1 (125340362): dual specificity mitogen-activated protein kinase kinase 1 [K04368; EC 2.7.12.2]
* Mapk3 (125340801): mitogen-activated protein kinase 3 [K04371; EC 2.7.11.24]
* Mapk1 (125349325): mitogen-activated protein kinase 1 [K04371; EC 2.7.11.24]
* Atf4 (125358158): cyclic AMP-dependent transcription factor ATF-4 [K04374]
* Fos (125363230): protein c-Fos [K04379]
* Jak2 (125339535): tyrosine-protein kinase JAK2 [K04447; EC 2.7.10.2]
* Akt2 (125338979): RAC-beta serine/threonine-protein kinase [K04456; EC 2.7.11.1]
* Akt3 (125359645): RAC-gamma serine/threonine-protein kinase isoform X1 [K04456; EC 2.7.11.1]
* 125363440: RAC serine/threonine-protein kinase [K04456; EC 2.7.11.1]
* Akt1 (125363452): RAC-alpha serine/threonine-protein kinase [K04456; EC 2.7.11.1]
* Camk2a (125340006): LOW QUALITY PROTEIN: calcium/calmodulin-dependent protein kinase type II subunit alpha [K04515; EC 2.7.11.17]
* Camk2d (125341471): calcium/calmodulin-dependent protein kinase type II subunit delta isoform X1 [K04515; EC 2.7.11.17]
* 125345128: calcium/calmodulin-dependent protein kinase (CaM kinase) II [K04515; EC 2.7.11.17]
* Camk2g (125346474): calcium/calmodulin-dependent protein kinase type II subunit gamma isoform X1 [K04515; EC 2.7.11.17]
* Camk2b (125346610): calcium/calmodulin-dependent protein kinase type II subunit beta isoform X1 [K04515; EC 2.7.11.17]
* Gnao1 (125358438): guanine nucleotide-binding protein G(o) subunit alpha isoform X1 [K04534]
* 125354342: LOW QUALITY PROTEIN: guanine nucleotide-binding protein G(I)/G(S)/G(T) subunit beta-1-like [K04536]
* Gnb1 (125354476): guanine nucleotide-binding protein G(I)/G(S)/G(T) subunit beta-1 [K04536]
* Gnb2 (125367713): guanine nucleotide-binding protein G(I)/G(S)/G(T) subunit beta-2 [K04537]
* Gnb4 (125351951): guanine nucleotide-binding protein subunit beta-4 [K04538]
* Gnb5 (125340508): guanine nucleotide-binding protein subunit beta-5 [K04539]
* Gng3 (125362753): guanine nucleotide-binding protein G(I)/G(S)/G(O) subunit gamma-3 [K04540]
* Gng4 (125367180): guanine nucleotide-binding protein G(I)/G(S)/G(O) subunit gamma-4 [K04541]
* Gng5 (125355344): guanine nucleotide-binding protein G(I)/G(S)/G(O) subunit gamma-5 [K04542]
* 125365739: guanine nucleotide-binding protein G(I)/G(S)/G(O) subunit gamma-5-like [K04542]
* Gng7 (125348661): guanine nucleotide-binding protein G(I)/G(S)/G(O) subunit gamma-7 [K04543]
* Gng8 (125338821): guanine nucleotide-binding protein G(I)/G(S)/G(O) subunit gamma-8 [K04544]
* Gng10 (125346482): guanine nucleotide-binding protein G(I)/G(S)/G(O) subunit gamma-10 [K04545]
* 125347860: guanine nucleotide-binding protein G(I)/G(S)/G(O) subunit gamma-10 [K04545]
* 125364853: guanine nucleotide-binding protein G(I)/G(S)/G(O) subunit gamma-10 [K04545]
* 125365699: guanine nucleotide-binding protein G(I)/G(S)/G(O) subunit gamma-10 [K04545]
* 125366881: guanine nucleotide-binding protein G(I)/G(S)/G(O) subunit gamma-10 [K04545]
* Gng11 (125347011): guanine nucleotide-binding protein G(I)/G(S)/G(O) subunit gamma-11 [K04546]
* Gng13 (125340963): guanine nucleotide-binding protein G(I)/G(S)/G(O) subunit gamma-13 [K04547]
* Gngt1 (125345835): guanine nucleotide-binding protein G(T) subunit gamma-T1 [K04548]
* Gngt2 (125365469): guanine nucleotide-binding protein G(I)/G(S)/G(O) subunit gamma-T2 [K04549]
* Gnai2 (125342659): guanine nucleotide-binding protein G(i) subunit alpha-2 [K04630]
* Gnai1 (125346949): guanine nucleotide-binding protein G(i) subunit alpha-1 [K04630]
* Gnai3 (125363844): guanine nucleotide-binding protein G(i) subunit alpha-3 [K04630]
* Gnaq (125340416): guanine nucleotide-binding protein G(q) subunit alpha [K04634]
* Gna11 (125348648): guanine nucleotide-binding protein subunit alpha-11 [K04635]
* 125368240: neuronal acetylcholine receptor subunit alpha-3-like [K04805]
* Chrna3 (125368466): neuronal acetylcholine receptor subunit alpha-3 isoform X1 [K04805]
* 125353959: neuronal acetylcholine receptor subunit alpha-4-like isoform X1 [K04806]
* 125353963: neuronal acetylcholine receptor subunit alpha-4-like [K04806]
* Chrna6 (125339467): neuronal acetylcholine receptor subunit alpha-6 isoform X1 [K04808]
* Chrna7 (125368385): neuronal acetylcholine receptor subunit alpha-7 [K04809]
* Chrnb2 (125360249): neuronal acetylcholine receptor subunit beta-2 [K04813]
* Chrnb4 (125368242): LOW QUALITY PROTEIN: neuronal acetylcholine receptor subunit beta-4 [K04815]
* Cacna1b (125352032): voltage-dependent N-type calcium channel subunit alpha-1B [K04849]
* Cacna1c (125342716): LOW QUALITY PROTEIN: voltage-dependent L-type calcium channel subunit alpha-1C [K04850]
* Cacna1d (125358578): voltage-dependent L-type calcium channel subunit alpha-1D isoform X1 [K04851]
* Cacna1f (125343296): voltage-dependent L-type calcium channel subunit alpha-1F [K04853]
* Cacna1s (125360227): LOW QUALITY PROTEIN: voltage-dependent L-type calcium channel subunit alpha-1S [K04857]
* Kcnq1 (125362649): potassium voltage-gated channel subfamily KQT member 1 [K04926]
* Kcnq2 (125353957): potassium voltage-gated channel subfamily KQT member 2 isoform X1 [K04927]
* Kcnq3 (125360573): potassium voltage-gated channel subfamily KQT member 3 [K04928]
* Kcnq4 (125354986): potassium voltage-gated channel subfamily KQT member 4 [K04929]
* Kcnq5 (125357053): potassium voltage-gated channel subfamily KQT member 5 isoform X1 [K04930]
* Itpr1 (125358763): inositol 1,4,5-trisphosphate receptor type 1 isoform X1 [K04958]
* Itpr2 (125342841): LOW QUALITY PROTEIN: inositol 1,4,5-trisphosphate receptor type 2 [K04959]
* Itpr3 (125352691): inositol 1,4,5-trisphosphate receptor type 3 [K04960]
* Kcnj2 (125365782): inward rectifier potassium channel 2 [K04996]
* Kcnj3 (125350659): G protein-activated inward rectifier potassium channel 1 [K04997]
* Kcnj4 (125353701): inward rectifier potassium channel 4 [K04998]
* Kcnj6 (125351176): G protein-activated inward rectifier potassium channel 2 [K05000]
* Kcnj12 (125365595): ATP-sensitive inward rectifier potassium channel 12 isoform X1 [K05005]
* Kcnj14 (125338683): ATP-sensitive inward rectifier potassium channel 14 [K05007]
* Fyn (125357194): tyrosine-protein kinase Fyn isoform X1 [K05703; EC 2.7.10.2]
* Plcb2 (125340765): 1-phosphatidylinositol 4,5-bisphosphate phosphodiesterase beta-2 isoform X1 [K05858; EC 3.1.4.11]
* Plcb4 (125353265): 1-phosphatidylinositol 4,5-bisphosphate phosphodiesterase beta-4 isoform X1 [K05858; EC 3.1.4.11]
* Plcb1 (125353267): 1-phosphatidylinositol 4,5-bisphosphate phosphodiesterase beta-1 isoform X1 [K05858; EC 3.1.4.11]
* Plcb3 (125362680): 1-phosphatidylinositol 4,5-bisphosphate phosphodiesterase beta-3 isoform X1 [K05858; EC 3.1.4.11]
* Camk4 (125339862): calcium/calmodulin-dependent protein kinase IV [K05869; EC 2.7.11.17]
* Creb1 (125350355): cyclic AMP-responsive element-binding protein 1 isoform X1 [K05870]
* Gng2 (125362976): guanine nucleotide-binding protein G(I)/G(S)/G(O) subunit gamma-2 [K07826]
* Kras (125342925): GTPase KRas isoform X1 [K07827]
* Nras (125355453): GTPase NRas [K07828]
* Adcy1 (125345732): adenylate cyclase type 1 [K08041; EC 4.6.1.1]
* Adcy2 (125367715): adenylate cyclase type 2 [K08042; EC 4.6.1.1]
* Adcy3 (125356676): adenylate cyclase type 3 isoform X1 [K08043; EC 4.6.1.1]
* 125345042: adenylate cyclase 4 [K08044; EC 4.6.1.1]
* Adcy4 (125363469): LOW QUALITY PROTEIN: adenylate cyclase type 4 [K08044; EC 4.6.1.1]
* Adcy5 (125351778): adenylate cyclase type 5 [K08045; EC 4.6.1.1]
* Adcy6 (125365347): adenylate cyclase type 6 isoform X1 [K08046; EC 4.6.1.1]
* Adcy7 (125358478): adenylate cyclase type 7 isoform X1 [K08047; EC 4.6.1.1]
* Adcy8 (125360503): adenylate cyclase type 8 isoform X1 [K08048; EC 4.6.1.1]
* Adcy9 (125340976): adenylate cyclase type 9 isoform X1 [K08049; EC 4.6.1.1]
* Creb5 (125346776): cyclic AMP-responsive element-binding protein 5 isoform X1 [K09047]
* Creb3 (125339860): cyclic AMP-responsive element-binding protein 3 isoform X1 [K09048]
* Creb3l2 (125347188): cyclic AMP-responsive element-binding protein 3-like protein 2 [K09048]
* Creb3l3 (125348600): cyclic AMP-responsive element-binding protein 3-like protein 3 [K09048]
* Creb3l4 (125359105): cyclic AMP-responsive element-binding protein 3-like protein 4 [K09048]
* Creb3l1 (125362185): cyclic AMP-responsive element-binding protein 3-like protein 1 isoform X1 [K09048]
* Slc5a7 (125356839): solute carrier family 5 (high affinity choline transporter), member 7 [K14387]
* Slc18a3 (125345044): vesicular acetylcholine transporter [K14636]
* Prkcb (125340531): protein kinase C beta type isoform X1 [K19662; EC 2.7.11.13]
* Prkcg (125338673): protein kinase C gamma type [K19663; EC 2.7.11.13]
* Pik3cg (125346892): phosphatidylinositol 4,5-bisphosphate 3-kinase catalytic subunit gamma isoform [K21289; EC 2.7.1.153]
* Pik3r5 (125365865): phosphoinositide 3-kinase regulatory subunit 5 [K21290]
* Pik3r6 (125365866): phosphoinositide 3-kinase regulatory subunit 6 [K21290]
